MapMan bin: Enzyme classification > EC_6 ligases > EC_6.3 ligase forming carbon-nitrogen bond
Species: Zoysia japonica ssp. nagirizaki
Database: MapMan bin assignment (PLAZA 5.0)
Identifier: 50.6.3
Parent bin: Enzyme classification > EC_6 ligases

Genes assigned to this bin (4):
Zjn_sc00013.1.g02100.1.sm.mkhc, Zjn_sc00063.1.g00950.1.sm.mkhc, Zjn_sc00017.1.g02500.1.am.mk, Zjn_sc00003.1.g07820.1.sm.mkhc
